Organism: Daucus carota
Source: MapMan bin assignment (PLAZA 5.0)

Genes assigned to this bin (4):
DCAR_002603, DCAR_013933, DCAR_022989, DCAR_030363

MapMan bin: Photosynthesis > calvin cycle > glyceraldehyde 3-phosphate dehydrogenase
Identifier: 1.2.3
Parent bin: Photosynthesis > calvin cycle
